CaMK IV-mediated phosphorylation of CREB

Organism: Caenorhabditis elegans
Source: Reactome R-CEL-111932

Inferred computationally, by protein orthology, from the curated human pathway; names of forms and residue numbers follow that pathway's proteins.

Evidence (PubMed): 10366852

Parent pathway: Calmodulin induced events

Steps:

Step 1: CaMKK autophosphorylates in the nucleus
Reaction: CaMKK:CALM1:4xCa2+ + ATP => ADP + p-CaMKK:CALM1:4xCa2+
Compartment: nucleoplasm
Catalyst: CaMKK:CALM1:4xCa2+, calcium/calmodulin-dependent protein kinase activity (EC 2.7.11.17)
Where:
  CaMKK:CALM1:4xCa2+ = complex of CAMKK2 (ckk-1), CALM1:4xCa2+
  CALM1:4xCa2+ = complex of 4 Ca2+, Homologues of CALM1
  Homologues of CALM1 = any of cal-4, cal-2, pat-10, CALM1 (T09B4.4), CALM1 (cal-1), CALM1 (tnc-2), CALM1 (B0563.7), cal-3
  p-CaMKK:CALM1:4xCa2+ = complex of p-CAMKK2 (ckk-1), CALM1:4xCa2+
  p-CAMKK2 (ckk-1): with phosphorylated residue
Evidence (PubMed): 26395653, 9058207, 12807427, 15591024, 10651863, 21859090, 11223463, 21669867, 8929978

Participating genes (9): B0563.7, T09B4.4, cal-1, cal-2, cal-3, cal-4, ckk-1, pat-10, tnc-2